RNA polymerase - Glarea lozoyensis
KEGG pathway glz03020
Organism: Glarea lozoyensis (Eukaryotes > Fungi > Ascomycetes > Leotiomycetes)
Derived from the reference map by orthology, which does not show that the pathway is active here.
Class: Genetic Information Processing > Transcription

[Genes]
* GLAREA_10412: beta and beta-prime subunits of DNA dependent RNA-polymerase [K03010; EC 2.7.7.6]
* GLAREA_03767: beta and beta-prime subunits of DNA dependent RNA-polymerase [K03006; EC 2.7.7.6]
* GLAREA_03614: Insert subdomain of RNA polymerase alpha subunit [K03011]
* GLAREA_07468: RBP11-like subunits of RNA polymerase [K03008]
* GLAREA_05754: HRDC-like protein [K03012]
* GLAREA_03034: Nucleic acid-binding protein [K03015]
* GLAREA_07837: Zinc beta-ribbon [K03017]
* GLAREA_03844: beta and beta-prime subunits of DNA dependent RNA-polymerase [K03021; EC 2.7.7.6]
* GLAREA_10172: beta and beta-prime subunits of DNA dependent RNA-polymerase [K03018; EC 2.7.7.6]
* GLAREA_07111: RBP11-like subunits of RNA polymerase [K03020]
* GLAREA_00801: Insert subdomain of RNA polymerase alpha subunit [K03027]
* GLAREA_05632: Winged helix DNA-binding protein [K03023]
* GLAREA_06620: hypothetical protein [K03026]
* GLAREA_01873: hypothetical protein [K14721]
* GLAREA_07538: hypothetical protein [K03025]
* GLAREA_08040: hypothetical protein [K03024]
* GLAREA_05648: N-terminal, heterodimerization of RBP7 (RpoE) [K03022]
* GLAREA_00560: HRDC-like protein [K25304]
* GLAREA_02323: Zinc beta-ribbon [K03019]
* GLAREA_01251: beta and beta-prime subunits of DNA dependent RNA-polymerase [K03002; EC 2.7.7.6]
* GLAREA_01696: beta and beta-prime subunits of DNA dependent RNA-polymerase [K02999; EC 2.7.7.6]
* GLAREA_00684: hypothetical protein [K03004]
* GLAREA_04785: hypothetical protein [K03005]
* GLAREA_04090: Eukaryotic RPB5 N-terminal [K03013]
* GLAREA_05492: RPB6/omega subunit-like protein [K03014]
* GLAREA_10650: Nucleic acid-binding protein [K03016]
* GLAREA_08512: RNA polymerase subunit RPB10 [K03007]
